Organism: Rattus norvegicus (translated from human by orthology)

Regulation collected from pathway and interaction resources:
A0A0G2JSI8 regulates transcription of [this gene product] [HTRIdb; PMID 20610535]
E2f4 regulates transcription of [this gene product] [HTRIdb; PMID 17531812]

Target: A6IEG7
Identifier: A6IEG7